Organism: Olea europaea
Source: MapMan bin assignment (PLAZA 5.0)

Genes assigned to this bin (3):
- Oeu028595.1
- Oeu062732.1
- Oeu001824.1

MapMan bin: Protein biosynthesis > ribosome biogenesis > large ribosomal subunit (LSU) > LSU proteome > component RPP0
Identifier: 17.1.2.1.45
Parent bin: Protein biosynthesis > ribosome biogenesis > large ribosomal subunit (LSU) > LSU proteome
